Organism: Magnolia biondii
Source: MapMan bin assignment (PLAZA 5.0)

Genes assigned to this bin (3):
- MBI05_g36571_MAGBIO
- MBI16_g29184_MAGBIO
- MBI16_g31338_MAGBIO

MapMan bin: Phytohormone action > jasmonic acid > biosynthesis > allene oxidase synthase (AOS)
Identifier: 11.7.1.3
Parent bin: Phytohormone action > jasmonic acid > biosynthesis
